Organism: Homo sapiens

Components:
PNPLA4 (Patatin-like phospholipase domain-containing protein 4, UniProt P41247)
ABHD11 (sn-1-specific diacylglycerol lipase ABHD11, UniProt Q8NFV4)
PPCS (Phosphopantothenate--cysteine ligase, UniProt Q9HAB8)

hu.MAP: huMAP3_11497.1
Evidence: machine learning method evidence used in automatic assertion (ECO:0008004)

Complex: Predicted complex ABHD11-PNPLA4-PPCS
Complex Portal accession: CPX-22395